MapMan bin: Photosynthesis > photophosphorylation > linear electron flow > ferredoxin-NADP reductase (FNR) activity > ferredoxin-NADP oxidoreductase
Species: Triticum aestivum
Database: MapMan bin assignment (PLAZA 5.0)
Identifier: 1.1.5.2.1
Parent bin: Photosynthesis > photophosphorylation > linear electron flow > ferredoxin-NADP reductase (FNR) activity

Genes assigned to this bin (6):
LOC123088498, LOC123131585, LOC123135392, LOC123142939, LOC123148043, LOC123164362
